Organism: Homo sapiens

Predicted complexes listed under this subunit:
MMUT, [this subunit] [hu.MAP]
CAMK2G, [this subunit] [hu.MAP]
MMUT, CAMK2G, [this subunit] [hu.MAP]
UNG, CAMK2B, [this subunit] [hu.MAP3]
ELP1, UNG, CAMK2B, [this subunit] [hu.MAP3]
UNG, CAMK2B, CAMK2G, [this subunit] [hu.MAP3]

Subunit: CAMK2D